One subsystem of 2710587.3 (emmamglass/ProbioticsAndWomensHealth), a genome-scale metabolic model of Pseudomonas iridis: 11 reactions and 13 genes.
The model file names no subsystems; reactions are grouped by the subsystem or pathway that their identifiers have in BiGG, VMH, KEGG or MetaCyc, so a group may be only a fragment of its pathway.
Gene identifiers with a prefix, such as paen:P40081_31730, appear to be sequence matches in KEGG and can belong to other species.

1. 5-amino-6-(5-phosphoribitylamino)uracil phosphatase, EC 3.1.3.-, 3.1.3.104
   5-Amino-6--5-phosphoribitylaminouracil + H2O => Phosphate + 4--1-D-Ribitylamino-5-aminouracil  (cytosol)
   Genes: paen:P40081_31730 or pfo:Pfl01_5502

2. 5-amino-6-(D-ribitylamino)uracil butanedionetransferase, EC 2.5.1.78
   3-4-dihydroxy-2-butanone4-phosphate + 4--1-D-Ribitylamino-5-aminouracil => 6-7-Dimethyl-8--1-D-ribityllumazine + 2 H2O + Phosphate + H+  (cytosol)
   Genes: pfo:Pfl01_5016 or pfo:Pfl01_4278

3. 6,7-Dimethyl-8-(1-D-ribityl)lumazine:6,7-dimethyl-8-(1-D-ribityl), EC 2.5.1.9
   H+ + 2 6-7-Dimethyl-8--1-D-ribityllumazine => Riboflavin + 4--1-D-Ribitylamino-5-aminouracil  (cytosol)
   Genes: pfo:Pfl01_5018

4. ATP:riboflavin 5'-phosphotransferase, EC 2.7.1.26
   ATP + Riboflavin <=> ADP + FMN  (cytosol)
   Genes: sbr:SY1_23010 or pkr:AYO71_26170

5. ATP:FMN adenylyltransferase, EC 2.7.7.2
   ATP + FMN => PPi + FAD  (cytosol)
   Genes: sbr:SY1_23010 or pkr:AYO71_26170

6. Fmn Hydrolase, EC 3.1.3.-, 3.1.3.102, 3.1.3.2
   H2O + FMN => Phosphate + H+ + Riboflavin  (cytosol)
   Genes: pfo:Pfl01_5502

7. 3,4-Dihydroxy-2-butanone 4-phosphate synthase, EC 4.1.99.12
   D-Ribulose5-phosphate => Formate + H+ + 3-4-dihydroxy-2-butanone4-phosphate  (cytosol)
   Genes: pke:DLD99_16370 or pman:OU5_4163

8. GTP 7,8-8,9-dihydrolase (diphosphate-forming), EC 3.5.4.25
   3 H2O + GTP => 2,5-Diamino-6-(5'-phosphoribosylamino)-4-pyrimidineone + PPi + Formate + 3 H+  (cytosol)
   Genes: pke:DLD99_16370 or pfo:Pfl01_5011 or arn:CGK93_10245 or pman:OU5_4163 or vro:BSZ04_04055

9. 2,5-Diamino-6-hydroxy-4-(5-phosphoribosylamino)-pyrimidine 2-aminohydrolase, EC 3.5.4.26
   H2O + H+ + 2,5-Diamino-6-(5'-phosphoribosylamino)-4-pyrimidineone => 5-Amino-6--5-phosphoribosylaminouracil + NH3  (cytosol)
   Genes: pke:DLD99_25565

10. 5-Amino-6-(5-Phosphoribitylamino)Uracil:Nadp+ 1'-Oxidoreductase, EC 1.1.1.193
   NADP + 5-Amino-6--5-phosphoribitylaminouracil <=> NADPH + H+ + 5-Amino-6--5-phosphoribosylaminouracil  (cytosol)
   Genes: pke:DLD99_25565

11. Hydroquinone:oxygen oxidoreductase, EC 1.14.18.1
   O2 + 2 Quinol => 2 Chinone + 2 H2O  (cytosol)

Subsystem: Riboflavin metabolism